RNA processing > pre-mRNA splicing > spliceosome assembly and disassembly > assembly factor (GEMIN2)
Gossypium hirsutum, MapMan bin assignment (PLAZA 5.0)

Identifier: 16.2.7.2
Parent bin: RNA processing > pre-mRNA splicing > spliceosome assembly and disassembly

Genes assigned to this bin (2):
- Gohir.A10G134400
- Gohir.D10G132100
